L-proline degradation into L-glutamate in Dacryopinax primogenitus

Class: Amino-acid degradation. Proteins placed by automatic annotation (unreviewed entries).

Sub-pathway: L-glutamate from L-proline
Step 2 of 2: L-glutamate gamma-semialdehyde dehydrogenase (EC 1.2.1.88). Genes: DACRYDRAFT_19732 (M5GCC6)
  L-glutamate 5-semialdehyde + NAD(+) + H2O = L-glutamate + NADH + 2 H(+) [RHEA:30235]
